(R)-pantothenate biosynthesis in Mycena indigotica

Class: Cofactor biosynthesis. Proteins placed by automatic annotation (unreviewed entries).

Sub-pathway: (R)-pantoate from 3-methyl-2-oxobutanoate
Step 1 of 2: 3-methyl-2-oxobutanoate hydroxymethyltransferase (EC 2.1.2.11). Genes: MIND_00017800 (A0A8H6TCQ5)
  (6R)-5,10-methylene-5,6,7,8-tetrahydrofolate + 3-methyl-2-oxobutanoate + H2O = 2-dehydropantoate + (6S)-5,6,7,8-tetrahydrofolate [RHEA:11824]

Sub-pathway: (R)-pantothenate from (R)-pantoate and beta-alanine
Step 1 of 1: pantoate--beta-alanine ligase (AMP-forming) (EC 6.3.2.1). Genes: MIND_00359800 (A0A8H6T2K9)
  (R)-pantoate + beta-alanine + ATP = (R)-pantothenate + AMP + diphosphate + H(+) [RHEA:10912]
